Organism: Coptis chinensis. Proteins placed by automatic annotation (unreviewed entries).

Sub-pathway: succinate from succinyl-CoA (ligase route)
Step 1 of 1: succinate--CoA ligase (ADP-forming) (EC 6.2.1.5). Genes: IFM89_007700 (A0A835IXF2), IFM89_029510 (A0A835M154)
  succinate + ATP + CoA = succinyl-CoA + ADP + phosphate [RHEA:17661]

Sub-pathway: fumarate from succinate (eukaryal route)
Step 1 of 1: succinate dehydrogenase (EC 1.3.5.1). Genes: IFM89_018767 (A0A835I192), IFM89_018766 (A0A835I3B0), IFM89_002823 (A0A835LQB8)
  a quinone + succinate = fumarate + a quinol [RHEA:40523]

Not placed at a step:
Other members. Genes: IFM89_018538 (A0A835HW44)

Pathway: tricarboxylic acid cycle (carbohydrate metabolism) in Coptis chinensis.
